Limnobacter_thiooxidans (zimmermann-kogadeeva-group/Practical_Metabolic_modelling): Transport of unknown mechanism
Organism: Limnobacter thiooxidans
4 reactions.
The model file names no subsystems; reactions are grouped by the subsystem or pathway that their identifiers have in BiGG, VMH, KEGG or MetaCyc, so a group may be only a fragment of its pathway.

1. Acetamide transport, extracellular
   Acetamide [extracellular space] -> Acetamide [cytosol]

2. Release of biotin across the basolatral membrane
   Biotin [cytosol] <-> Biotin [extracellular space]

3. D23APt
   2,3-diaminopropionate [extracellular space] -> 2,3-diaminopropionate [cytosol]

4. DH23t
   2,3-Dihydroxybenzoate [cytosol] + H+ [cytosol] -> 2,3-dihydroxybenzoate [extracellular space]